5-phospho-alpha-D-ribose 1-diphosphate biosynthesis in Desulforamulus profundi

Class: Metabolic intermediate biosynthesis. Proteins placed by automatic annotation (unreviewed entries).

Member: phosphopentomutase (EC 5.4.2.7). Genes: deoB (P378_16370, A0A2C6M8M3)
  alpha-D-ribose 1-phosphate = D-ribose 5-phosphate [RHEA:18793]
  2-deoxy-alpha-D-ribose 1-phosphate = 2-deoxy-D-ribose 5-phosphate [RHEA:27658]
